Molybdopterin biosynthesis in Halorubrum lacusprofundi ATCC 49239

Class: Cofactor biosynthesis. Proteins placed by automatic annotation (unreviewed entries).

Member: GTP 3',8-cyclase (EC 4.1.99.22). Genes: moaA (Hlac_1859, B9LPZ9)
  GTP + AH2 + S-adenosyl-L-methionine = (8S)-3',8-cyclo-7,8-dihydroguanosine 5'-triphosphate + 5'-deoxyadenosine + L-methionine + A + H(+) [RHEA:49576]
Member: cyclic pyranopterin monophosphate synthase (EC 4.6.1.17). Genes: moaC (Hlac_1236, B9LN90)
  (8S)-3',8-cyclo-7,8-dihydroguanosine 5'-triphosphate = cyclic pyranopterin phosphate + diphosphate [RHEA:49580]
Other members. Genes: Hlac_2122 (B9LR45), Hlac_2123 (B9LR46)
